Pentose phosphate pathway in Neolewinella marina

Class: Carbohydrate degradation. Proteins placed by automatic annotation (unreviewed entries).

Sub-pathway: D-ribulose 5-phosphate from D-glucose 6-phosphate (oxidative stage)
Step 1 of 3: glucose-6-phosphate dehydrogenase (NADP(+)) (EC 1.1.1.49); glucose-6-phosphate dehydrogenase [NAD(P)(+)] (EC 1.1.1.363). Genes: zwf (CGL56_10710, A0A2G0CDW6)
  D-glucose 6-phosphate + NADP(+) = 6-phospho-D-glucono-1,5-lactone + NADPH + H(+) [RHEA:15841]
Step 2 of 3: 6-phosphogluconolactonase (EC 3.1.1.31). Genes: pgl (CGL56_17010, A0A2G0CBB7)
  6-phospho-D-glucono-1,5-lactone + H2O = 6-phospho-D-gluconate + H(+) [RHEA:12556]
Step 3 of 3: phosphogluconate dehydrogenase (NADP(+)-dependent, decarboxylating) (EC 1.1.1.44). Genes: CGL56_10700 (A0A2G0CE18)
  6-phospho-D-gluconate + NADP(+) = D-ribulose 5-phosphate + CO2 + NADPH [RHEA:10116]
